Tetrahydrofolate interconversion in Flavobacterium beibuense

Class: One-carbon metabolism. Proteins placed by automatic annotation (unreviewed entries).

Member: glycine hydroxymethyltransferase (EC 2.1.2.1). Genes: glyA (NU09_1857, A0A444WAK6)
  (6R)-5,10-methylene-5,6,7,8-tetrahydrofolate + glycine + H2O = (6S)-5,6,7,8-tetrahydrofolate + L-serine [RHEA:15481]
Member: methylenetetrahydrofolate reductase (NADH) (EC 1.5.1.54); methylenetetrahydrofolate reductase [NAD(P)H] (EC 1.5.1.20). Genes: NU09_1767 (A0A444WC95)
  (6S)-5-methyl-5,6,7,8-tetrahydrofolate + NAD(+) = (6R)-5,10-methylene-5,6,7,8-tetrahydrofolate + NADH + H(+) [RHEA:19821]
Member: methylenetetrahydrofolate dehydrogenase (NADP(+)) (EC 1.5.1.5); methenyltetrahydrofolate cyclohydrolase (EC 3.5.4.9). Genes: folD (NU09_0244, A0A444WIY9)
  (6R)-5,10-methylene-5,6,7,8-tetrahydrofolate + NADP(+) = (6R)-5,10-methenyltetrahydrofolate + NADPH [RHEA:22812]
  (6R)-5,10-methenyltetrahydrofolate + H2O = (6R)-10-formyltetrahydrofolate + H(+) [RHEA:23700]
